Glycolysis in Spodoptera frugiperda

Class: Carbohydrate degradation. Proteins placed by automatic annotation (unreviewed entries).

Sub-pathway: D-glyceraldehyde 3-phosphate and glycerone phosphate from D-glucose
Step 2 of 4: glucose-6-phosphate isomerase (EC 5.3.1.9). Genes: pgi (E9KI80)
  alpha-D-glucose 6-phosphate = beta-D-fructose 6-phosphate [RHEA:11816]

Sub-pathway: D-glyceraldehyde 3-phosphate from glycerone phosphate
Step 1 of 1: triose-phosphate isomerase (EC 5.3.1.1). Genes: E9KH08, Tpi (A0A7G7LKE0), A0A8F4X4R5
  D-glyceraldehyde 3-phosphate = dihydroxyacetone phosphate [RHEA:18585]

Sub-pathway: pyruvate from D-glyceraldehyde 3-phosphate
Step 1 of 5: glyceraldehyde-3-phosphate dehydrogenase (phosphorylating) (EC 1.2.1.12); glyceraldehyde-3-phosphate dehydrogenase (NAD(P)(+)) (phosphorylating) (EC 1.2.1.59). Genes: GAPDH (M4Q0P2), A0A0K2CTV2
  D-glyceraldehyde 3-phosphate + phosphate + NAD(+) = (2R)-3-phospho-glyceroyl phosphate + NADH + H(+) [RHEA:10300]
Step 2 of 5: phosphoglycerate kinase (EC 2.7.2.3). Genes: A0A0K2CTV7
  (2R)-3-phosphoglycerate + ATP = (2R)-3-phospho-glyceroyl phosphate + ADP [RHEA:14801]

Not placed at a step:
Other members. Genes: B3TEH3, A0A0K2CU86
